EMBL GEMs Algoriella xinjiangensis XJ109: Glycine, serine, alanine, and threonine metabolism
Organism: Algoriella xinjiangensis XJ109
4 reactions and 4 genes.
The model file names no subsystems; reactions are grouped by the subsystem or pathway that their identifiers have in BiGG, VMH, KEGG or MetaCyc, so a group may be only a fragment of its pathway.

1. Glycine C acetyltransferase  irreversible, EC 2.3.1.37
   L-2-Amino-3-oxobutanoate + CoA -> Acetyl-CoA + Glycine  (cytosol)
   Genes: WP_092909326.1

2. HSDx, EC 1.1.1.3
   L-Homoserine + NAD+ <-> L-Aspartate 4-semialdehyde + H+ + NADH  (cytosol)
   Genes: WP_092905561.1

3. L-allo-Threonine Aldolase, EC 4.1.2.5
   L-Allo-threonine -> Acetaldehyde + Glycine  (cytosol)
   Genes: WP_092906868.1

4. Threonine aldolase, EC 4.1.2.5
   L-Threonine -> Acetaldehyde + Glycine  (cytosol)
   Genes: WP_092906868.1 or WP_092907312.1